One subsystem of EMBL GEMs Sphingopyxis granuli TFA, a genome-scale metabolic model of Sphingopyxis granuli TFA: 64 reactions and 4 genes.
The model file names no subsystems; reactions are grouped by the subsystem or pathway that their identifiers have in BiGG, VMH, KEGG or MetaCyc, so a group may be only a fragment of its pathway.

- Acetate [extracellular space] <=> Acetate [periplasm]. Acetate transport via diffusion (extracellular to periplasm), encoded by WP_067181012.1.
- Agmatine [extracellular space] <=> Agmatine [periplasm]. Agmatine transport via diffusion (extracellular to periplasm), no gene assigned.
- L-Alanine [extracellular space] <=> L-Alanine [periplasm]. L-alanine transport via diffusion (extracellular to periplasm), no gene assigned.
- Arsenite [extracellular space] <=> Arsenite [periplasm]. Arsenite transport via diffusion (extracellular to periplasm), no gene assigned.
- L-Aspartate [extracellular space] <=> L-Aspartate [periplasm]. L-aspartate transport via diffusion (extracellular to periplasm), no gene assigned.
- Beta-Alanine [extracellular space] <=> Beta-Alanine [periplasm]. Beta-alanine transport via diffusion (extracellular to periplasm), no gene assigned.
- Butyrate (n-C4:0) [extracellular space] <=> Butyrate (n-C4:0) [periplasm]. Butyrate transport via diffusion (extracellular to periplasm), encoded by WP_067181012.1.
- Calcium [extracellular space] <=> Calcium [periplasm]. Calcium (Ca+2) transport via diffusion (extracellular to periplasm) (EC 3.6.3.8), encoded by WP_067181012.1.
- Cadmium [extracellular space] <=> Cadmium [periplasm]. Cadmium (Cd+2) transport via diffusion (extracellular to periplasm), encoded by WP_067181012.1.
- Chloride [extracellular space] <=> Chloride [periplasm]. Chloride (Cl-1) transport via diffusion (extracellular to periplasm), encoded by WP_067181012.1.
- CO2 [extracellular space] <=> CO2 [periplasm]. CO2 transport via diffusion (extracellular to periplasm), encoded by WP_067181012.1.
- Co2+ [extracellular space] <=> Co2+ [periplasm]. Cobalt (Co+2) transport via diffusion (extracellular to periplasm), encoded by WP_067181012.1.
- Cu2+ [extracellular space] <=> Cu2+ [periplasm]. Copper (Cu+2) transport via diffusion (extracellular to periplasm), encoded by WP_067181012.1.
- Cu+ [extracellular space] <=> Cu+ [periplasm]. Copper (Cu+1) transport via diffusion (extracellular to periplasm), encoded by WP_067181012.1.
- Cyanate [extracellular space] <=> Cyanate [periplasm]. Cyanate transport via diffusion (extracellular to periplasm), no gene assigned.
- Decanoate (n-C10:0) [extracellular space] <=> Decanoate (n-C10:0) [periplasm]. Decanoate transport via diffusion (extracellular to periplasm), no gene assigned.
- Ethanol [extracellular space] <=> Ethanol [periplasm]. Ethanol transport via diffusion (extracellular to periplasm), encoded by WP_067181012.1.
- Fe2+ [extracellular space] <=> Fe2+ [periplasm]. Iron (II) transport via diffusion (extracellular to periplasm), encoded by WP_067181012.1.
- Fe3+ [extracellular space] <=> Fe3+ [periplasm]. Iron (III) transport via diffusion (extracellular to periplasm), encoded by WP_067181012.1.
- Formate [extracellular space] <=> Formate [periplasm]. Formate transport via diffusion (extracellular to periplasm), encoded by WP_067181012.1.
- Fumarate [extracellular space] <=> Fumarate [periplasm]. Fumarate transport via diffusion (extracellular to periplasm), no gene assigned.
- Sn-Glycero-3-phosphoethanolamine [extracellular space] <=> Sn-Glycero-3-phosphoethanolamine [periplasm]. Glycero-3-phosphoethanolamine transport via diffusion (extracellular to periplasm), no gene assigned.
- Glycerophosphoglycerol [extracellular space] <=> Glycerophosphoglycerol [periplasm]. Glycerophoglycerol transport via diffusion (extracellular to periplasm), no gene assigned.
- D-Galacturonate [extracellular space] <=> D-Galacturonate [periplasm]. D-galacturonate transport via diffusion (extracellular to periplasm), encoded by WP_067181012.1.
- D-Gluconate [extracellular space] <=> D-Gluconate [periplasm]. D-gluconate transport via diffusion (extracellular to periplasm), no gene assigned.
- D-Glucose [extracellular space] <=> D-Glucose [periplasm]. Glucose transport via diffusion (extracellular to periplasm), no gene assigned.
- D-Glucuronate [extracellular space] <=> D-Glucuronate [periplasm]. D-glucuronat transport via diffusion (extracellular to periplasm), encoded by WP_067181012.1.
- Glycine betaine [extracellular space] <=> Glycine betaine [periplasm]. Glycine betaine transport via diffusion (extracellular to periplasm), no gene assigned.
- Glycerol [extracellular space] <=> Glycerol [periplasm]. Glycerol transport via diffusion (extracellular to periplasm), encoded by WP_067181012.1.
- Glycine [extracellular space] <=> Glycine [periplasm]. Glycine transport via diffusion (extracellular to periplasm), no gene assigned.
- Reduced glutathione [extracellular space] <=> Reduced glutathione [periplasm]. Glutathione transport via diffusion (extracellular to periplasm), no gene assigned.
- H2O [extracellular space] <=> H2O [periplasm]. H2O transport via diffusion (extracellular to periplasm), encoded by WP_067107252.1 or WP_067180972.1 or WP_067181012.1 or WP_067184902.1 (can also be spontaneous).
- H2 [extracellular space] <=> H2 [periplasm]. Hydrogen transport via diffusion (extracellular to periplasm), encoded by WP_067181012.1.
- L-Histidine [extracellular space] <=> L-Histidine [periplasm]. L-histidine transport via diffusion (extracellular to periplasm), no gene assigned.
- H+ [extracellular space] <=> H+ [periplasm]. Proton transport via diffusion (extracellular to periplasm), encoded by WP_067181012.1.
- Hypoxanthine [extracellular space] <=> Hypoxanthine [periplasm]. Hypoxanthine transport via diffusion (extracellular to periplasm), encoded by WP_067181012.1.
- L-Isoleucine [extracellular space] <=> L-Isoleucine [periplasm]. L-isoleucine transport via diffusion (extracellular to periplasm), encoded by WP_067181012.1.
- Potassium [extracellular space] <=> Potassium [periplasm]. Potassium transport via diffusion (extracellular to periplasm), encoded by WP_067181012.1.
- L-alanine-D-glutamate [extracellular space] <=> L-alanine-D-glutamate [periplasm]. L-alanyl-D-glutamate transport via diffusion (extracellular to periplasm), no gene assigned.
- L-alanine-L-glutamate [extracellular space] <=> L-alanine-L-glutamate [periplasm]. L-alanyl-L-glutamate transport via diffusion (extracellular to periplasm), no gene assigned.
- L-Leucine [extracellular space] <=> L-Leucine [periplasm]. L-leucine transport via diffusion (extracellular to periplasm), encoded by WP_067181012.1.
- Methanol [extracellular space] <=> Methanol [periplasm]. Methanol transport via diffusion (extracellular to periplasm), encoded by WP_067181012.1.
- L-Methionine [extracellular space] <=> L-Methionine [periplasm]. L-methionine transport via diffusion (extracellular to periplasm), no gene assigned.
- Magnesium [extracellular space] <=> Magnesium [periplasm]. Magnesium (Mg+2) transport via diffusion (extracellular to periplasm), encoded by WP_067181012.1.
- Mn2+ [extracellular space] <=> Mn2+ [periplasm]. Manganese (Mn+2) transport via diffusion (extracellular to periplasm), encoded by WP_067181012.1.
- Molybdate [extracellular space] <=> Molybdate [periplasm]. Molybdate transport via diffusion (extracellular to periplasm), encoded by WP_067181012.1.
- Nitrous oxide [extracellular space] <=> Nitrous oxide [periplasm]. Nitrious oxide transport via diffusion (extracellular to periplasm), no gene assigned.
- Sodium [extracellular space] <=> Sodium [periplasm]. Sodium transport via diffusion (extracellular to periplasm), encoded by WP_067181012.1.
- Ammonium [extracellular space] <=> Ammonium [periplasm]. Ammonia transport via diffusion (extracellular to periplasm), encoded by WP_067181012.1 (can also be spontaneous).
- Nickel [extracellular space] <=> Nickel [periplasm]. Nickel transport via diffusion (extracellular to periplasm), encoded by WP_067181012.1.
- Nitrite [extracellular space] <=> Nitrite [periplasm]. Nitrite transport via diffusion (extracellular to periplasm), encoded by WP_067181012.1.
- Nitrate [extracellular space] <=> Nitrate [periplasm]. Nitrate transport via diffusion (extracellular to periplasm), encoded by WP_067181012.1.
- Oxaloacetate [extracellular space] <=> Oxaloacetate [periplasm]. Oxaloacetate transport via diffusion extracellular to periplasm (EC 5.3.2.2), no gene assigned.
- Octanoate (n-C8:0) [extracellular space] <=> Octanoate (n-C8:0) [periplasm]. Octanoate transport via diffusion (extracellular to periplasm), no gene assigned.
- Orotate [extracellular space] <=> Orotate [periplasm]. Orotate transport via diffusion (extracellular to periplasm), no gene assigned.
- Phosphate [extracellular space] <=> Phosphate [periplasm]. Phosphate transport via diffusion (extracellular to periplasm), encoded by WP_067181012.1.
- Propionate (n-C3:0) [extracellular space] <=> Propionate (n-C3:0) [periplasm]. Propionate transport via diffusion, encoded by WP_067181012.1.
- L-Prolinylglycine [extracellular space] <=> L-Prolinylglycine [periplasm]. L-Prolinylglycine transport via diffusion (extracellular to periplasm), no gene assigned.
- Putrescine [extracellular space] <=> Putrescine [periplasm]. Putrescine transport via diffusion (extracellular to periplasm), no gene assigned.
- Pyruvate [extracellular space] <=> Pyruvate [periplasm]. Pyruvate transport via diffusion (extracellular to periplasm), encoded by WP_067181012.1.
- Shikimate [extracellular space] <=> Shikimate [periplasm]. Shikimate transport via diffusion (extracellular to periplasm), no gene assigned.
- Sulfate [extracellular space] <=> Sulfate [periplasm]. Sulfate transport via diffusion (extracellular to periplasm), encoded by WP_067181012.1.
- L-Valine [extracellular space] <=> L-Valine [periplasm]. L-valine transport via diffusion (extracellular to periplasm), encoded by WP_067181012.1.
- Zinc [extracellular space] <=> Zinc [periplasm]. Zinc (Zn+2) transport via diffusion (extracellular to periplasm), encoded by WP_067181012.1.

Subsystem: Transport, Outer Membrane Porin